Pyridoxal 5'-phosphate salvage in Amphritea japonica ATCC BAA-1530

Class: Cofactor metabolism. Proteins placed by automatic annotation (unreviewed entries).

Sub-pathway: pyridoxal 5'-phosphate from pyridoxine 5'-phosphate
Step 1 of 1: pyridoxal 5'-phosphate synthase (EC 1.4.3.5). Genes: pdxH (AMJAP_2872, A0A7R6PDI5)
  pyridoxine 5'-phosphate + O2 = pyridoxal 5'-phosphate + H2O2 [RHEA:15149]
  pyridoxamine 5'-phosphate + O2 + H2O = pyridoxal 5'-phosphate + H2O2 + NH4(+) [RHEA:15817]
